Pathway: Cysteine and methionine metabolism - Pseudomonas silvicola
KEGG pathway psiv00270
Organism: Pseudomonas silvicola (Prokaryotes > Bacteria > other Gammaproteobacteria > Pseudomonas)
The steps and any description are KEGG's general ones. This genome's genes are matched to them by orthology.
Only part of this genome's gene assignments is listed here.
Class: Metabolism > Amino acid metabolism

Cysteine and methionine are sulfur-containing amino acids. Cysteine is synthesized from serine through different pathways in different organism groups. In bacteria and plants, cysteine is converted from serine (via acetylserine) by transfer of hydrogen sulfide. In animals, methionine-derived homocysteine is used as sulfur source and its condensation product with serine (cystathionine) is converted to cysteine. Cysteine is metabolized to pyruvate in multiple routes. Methionine is an essential amino acid, which animals cannot synthesize. In bacteria and plants, methionine is synthesized from aspartate. S-Adenosylmethionine (SAM), synthesized from methionine and ATP, is a methyl group donor in many important transfer reactions including DNA methylation for regulation of gene expression. SAM may also be used to regenerate methionine in the methionine salvage pathway.

Methionine biosynthesis, aspartate => homoserine => methionine (module M00017, partly present)
1) L-Aspartate => 4-Phospho-L-aspartate. Reaction R00480.
2) 4-Phospho-L-aspartate => L-Aspartate 4-semialdehyde. L-Aspartate 4-semialdehyde + Orthophosphate + NADP+ <=> 4-Phospho-L-aspartate + NADPH + H+ (R02291, EC 1.2.1.11). Catalysed by aspartate-semialdehyde dehydrogenase: asd (LZ023_30700).
3) L-Aspartate 4-semialdehyde <=> L-Homoserine. L-Homoserine + NAD+ <=> L-Aspartate 4-semialdehyde + NADH + H+ (R01773, EC 1.1.1.3). Catalysed by homoserine dehydrogenase: LZ023_32710. Alternatively: L-Homoserine + NADP+ <=> L-Aspartate 4-semialdehyde + NADPH + H+ (R01775, EC 1.1.1.3). Catalysed by homoserine dehydrogenase: LZ023_32710.
4) L-Homoserine <=> O-Succinyl-L-homoserine. Reaction R01777.
5) O-Succinyl-L-homoserine => L-Cystathionine. Reaction R03260.
6) From the product of step 3: L-Homoserine => O-Phospho-L-homoserine. Reaction R01771.
7) O-Phospho-L-homoserine => L-Cystathionine. Reaction R13363.
8) L-Cystathionine => L-Homocysteine. L-Cystathionine + H2O <=> L-Homocysteine + Ammonia + Pyruvate (R01286, EC 4.4.1.13). Catalysed by cysteine-S-conjugate beta-lyase: LZ023_28810, LZ023_28815.
9) L-Homocysteine => L-Methionine. 5-Methyltetrahydrofolate + L-Homocysteine <=> Tetrahydrofolate + L-Methionine (R00946, EC 2.1.1.13). Catalysed by 5-methyltetrahydrofolate--homocysteine methyltransferase: metH (LZ023_27725).

Methionine degradation (module M00035, partly present)
1) L-Methionine => S-Adenosyl-L-methionine. Orthophosphate + Diphosphate + S-Adenosyl-L-methionine <=> ATP + L-Methionine + H2O (R00177, EC 2.5.1.6). Catalysed by S-adenosylmethionine synthetase: metK (LZ023_06505).
2) S-Adenosyl-L-methionine => S-Adenosyl-L-homocysteine. Reaction R04858.
3) S-Adenosyl-L-homocysteine => L-Homocysteine. S-Adenosyl-L-homocysteine + H2O <=> Adenosine + L-Homocysteine (R00192, EC 3.13.2.1). Catalysed by adenosylhomocysteinase: ahcY (LZ023_06465).
4) L-Serine + L-Homocysteine => L-Cystathionine. Reaction R01290.

Further reactions
* S-Adenosyl-L-methionine => S-Adenosylmethioninamine. S-Adenosyl-L-methionine + H+ <=> S-Adenosylmethioninamine + CO2 (R00178, EC 4.1.1.50). Catalysed by S-adenosylmethionine decarboxylase: speD (LZ023_28285).
* S-Methyl-5-thio-D-ribose 1-phosphate <=> S-Methyl-5-thio-D-ribulose 1-phosphate (R04420, EC 5.3.1.23). Catalysed by methylthioribose-1-phosphate isomerase: mtnA (LZ023_12575).
* 4-Methylthio-2-oxobutanoic acid => L-Methionine. 4-Methylthio-2-oxobutanoic acid + L-Glutamate <=> L-Methionine + 2-Oxoglutarate (R07396, EC 2.6.1.57). Catalysed by aromatic-amino-acid transaminase: LZ023_13370, LZ023_15470.
* O-Acetyl-L-serine + Hydrogen sulfide => L-Cysteine. O-Acetyl-L-serine + Hydrogen sulfide <=> L-Cysteine + Acetate (R00897, EC 2.5.1.47). Catalysed by cysteine synthase: cysK (LZ023_10880).
* S-Adenosyl-L-methionine => N-Acyl-L-homoserine lactone + 5'-Methylthioadenosine. Acyl-[acyl-carrier protein] + S-Adenosyl-L-methionine <=> Acyl-carrier protein + 5'-Methylthioadenosine + N-Acyl-L-homoserine lactone (R08940, EC 2.3.1.184). Catalysed by acyl homoserine lactone synthase: LZ023_21170.
* (S)-2-Aminobutanoate => gamma-L-Glutamyl-L-2-aminobutyrate. ATP + L-Glutamate + (S)-2-Aminobutanoate <=> ADP + Orthophosphate + gamma-L-Glutamyl-L-2-aminobutyrate (R10993, EC 6.3.2.2). Catalysed by glutamate---cysteine ligase: gshA (LZ023_02790).
* L-Cysteine <=> Pyruvate. L-Cysteine + H2O <=> Hydrogen sulfide + Pyruvate + Ammonia (R00782, EC 4.4.1.13). Catalysed by cysteine-S-conjugate beta-lyase: LZ023_28810, LZ023_28815.
* Mercaptopyruvate => Pyruvate. Mercaptopyruvate + Thioredoxin <=> Hydrogen sulfide + Pyruvate + Thioredoxin disulfide (R03105, EC 2.8.1.2). Catalysed by thiosulfate/3-mercaptopyruvate sulfurtransferase: LZ023_06115, LZ023_19505.
* L-Cystine => Thiocysteine. L-Cystine + H2O <=> Pyruvate + Ammonia + Thiocysteine (R02408, EC 4.4.1.13). Catalysed by cysteine-S-conjugate beta-lyase: LZ023_28810, LZ023_28815.
* O-Phospho-L-serine <=> 3-Phosphonooxypyruvate. O-Phospho-L-serine + 2-Oxoglutarate <=> 3-Phosphonooxypyruvate + L-Glutamate (R04173, EC 2.6.1.52). Catalysed by phosphoserine aminotransferase: serC (LZ023_12590).
* 3-Phosphonooxypyruvate <=> 3-Phospho-D-glycerate. 3-Phospho-D-glycerate + NAD+ <=> 3-Phosphonooxypyruvate + NADH + H+ (R01513, EC 1.1.1.95). Catalysed by D-3-phosphoglycerate dehydrogenase / 2-oxoglutarate reductase: LZ023_14605.
* O-Phospho-L-serine => L-Cysteine. O-Phospho-L-serine + Hydrogen sulfide <=> L-Cysteine + Orthophosphate (R07274, EC 2.5.1.47). Catalysed by cysteine synthase: cysK.
* O-Acetyl-L-serine => S-Sulfo-L-cysteine. O-Acetyl-L-serine + Thiosulfate <=> S-Sulfo-L-cysteine + Acetate (R03132, EC 2.5.1.144). Catalysed by S-sulfo-L-cysteine synthase (O-acetyl-L-serine-dependent): cysM (LZ023_11280).

Modules complete in this genome
* Cysteine biosynthesis, serine => cysteine (M00021)
